# Protein translocation > mitochondrion > outer mitochondrion membrane SAM insertion system > component Metaxin

Organism: Oryza brachyantha
Source: MapMan bin assignment (PLAZA 5.0)

Genes assigned to this bin (1):
- LOC102715764 (mitochondrial outer membrane import complex protein METAXIN)

Identifier: 23.2.2.2
Parent bin: Protein translocation > mitochondrion > outer mitochondrion membrane SAM insertion system
